Purine nucleoside salvage in Aeromicrobium ginsengisoli

Class: Purine metabolism. Proteins placed by automatic annotation (unreviewed entries).

Member: purine-nucleoside phosphorylase (EC 2.4.2.1). Genes: ESP70_009070 (A0A5M4FEF0)
  a purine 2'-deoxy-D-ribonucleoside + phosphate = a purine nucleobase + 2-deoxy-alpha-D-ribose 1-phosphate [RHEA:36431]
